MapMan bin: Lipid metabolism > glycerolipid metabolism > phosphatidylethanolamine biosynthesis > mitochondrial phosphatidylserine decarboxylation pathway
Species: Marchantia polymorpha
Database: MapMan bin assignment (MapMan store resource 538)
Identifier: 5.2.4.3
Parent bin: Lipid metabolism > glycerolipid metabolism > phosphatidylethanolamine biosynthesis
Child terms with annotated genes: Lipid metabolism > glycerolipid metabolism > phosphatidylethanolamine biosynthesis > mitochondrial phosphatidylserine decarboxylation pathway > phosphatidylserine-transfer-dependent route (3); Lipid metabolism > glycerolipid metabolism > phosphatidylethanolamine biosynthesis > mitochondrial phosphatidylserine decarboxylation pathway > membrane juxtaposition-dependent route (3); Lipid metabolism > glycerolipid metabolism > phosphatidylethanolamine biosynthesis > mitochondrial phosphatidylserine decarboxylation pathway > phosphatidylserine decarboxylase (1)

Lipid metabolism > glycerolipid metabolism > phosphatidylethanolamine biosynthesis > mitochondrial phosphatidylserine decarboxylation pathway > phosphatidylserine-transfer-dependent route (3):
mapoly0061s0125 mapoly0008s0230 mapoly0108s0048

Lipid metabolism > glycerolipid metabolism > phosphatidylethanolamine biosynthesis > mitochondrial phosphatidylserine decarboxylation pathway > membrane juxtaposition-dependent route (3):
- mapoly0001s0396
- mapoly0034s0093
- mapoly0097s0059

Lipid metabolism > glycerolipid metabolism > phosphatidylethanolamine biosynthesis > mitochondrial phosphatidylserine decarboxylation pathway > phosphatidylserine decarboxylase (1):
- mapoly0144s0014
